Amino acid metabolism > degradation > branched-chain amino acid > branched-chain alpha-keto acid dehydrogenase complex > lipoamide acyltransferase component E2
Brachypodium distachyon, MapMan bin assignment (PLAZA 5.0)

Identifier: 4.2.7.2.2
Parent bin: Amino acid metabolism > degradation > branched-chain amino acid > branched-chain alpha-keto acid dehydrogenase complex

Genes assigned to this bin (1):
- LOC100837376 (lipoamide acyltransferase component of branched-chain alpha-keto acid dehydrogenase complex, mitochondrial)
